Lipid metabolism > lipid degradation > fatty acid degradation > glyoxylate cycle > isocitrate lyase
Trochodendron aralioides, MapMan bin assignment (PLAZA 5.0)

Identifier: 5.7.3.6.3
Parent bin: Lipid metabolism > lipid degradation > fatty acid degradation > glyoxylate cycle

Genes assigned to this bin (1):
- TAR624G1207
